Organism: Winogradskyella eximia. Proteins placed by automatic annotation (unreviewed entries).

Sub-pathway: thiamine diphosphate from thiamine phosphate
Step 1 of 1: thiamine-phosphate kinase (EC 2.7.4.16). Genes: thiL (DFQ10_103291, A0A3D9H531)
  thiamine phosphate + ATP = thiamine diphosphate + ADP [RHEA:15913]

Pathway: thiamine diphosphate biosynthesis (cofactor biosynthesis) in Winogradskyella eximia.
